Amino acids and related molecules in Oceanibaculum pacificum MCCC 1A02656
Subsystem of EMBL GEMs Oceanibaculum pacificum MCCC 1A02656, a genome-scale metabolic model of Oceanibaculum pacificum MCCC 1A02656. It holds 5 reactions and 5 genes.
The model file names no subsystems; reactions are grouped by the subsystem or pathway that their identifiers have in BiGG, VMH, KEGG or MetaCyc, so a group may be only a fragment of its pathway.

1. Dihydroxy acid dehydratase  2 3 dihydroxy 3 methylpentanoate (DHAD3)
   (R)-2,3-Dihydroxy-3-methylpentanoate => H2O + R 2 Oxo 3 methylpentanoate  (cytosol)
   Genes: WP_067560314.1

2. Isoleucine dehydrogenase (ILEDHr), EC 1.4.1.20, 1.4.1.9
   H2O + L-Isoleucine + NAD+ <=> H+ + NADH + Ammonium + R 2 Oxo 3 methylpentanoate  (cytosol)
   Genes: WP_067553824.1

3. Gamma glutamyltransferase (GGTAe2), EC 3.4.19, 3.4.19.13
   Reduced glutathione + H2O <=> Cys-Gly + L-Glutamate  (extracellular space)
   Genes: WP_084462676.1

4. Imidazoleglycerol phosphate dehydratase (IGPDH_1), EC 4.2.1.19
   D-erythro-1-(Imidazol-4-yl)glycerol 3-phosphate + H+ => H2O + 3-(Imidazol-4-yl)-2-oxopropyl phosphate  (cytosol)
   Genes: WP_067557661.1

5. Histidinol phosphate transaminase (HSTPTr), EC 2.6.1.9
   L-Glutamate + 3-(Imidazol-4-yl)-2-oxopropyl phosphate => 2-Oxoglutarate + H+ + L-Histidinol phosphate  (cytosol)
   Genes: WP_067553144.1

Genes: WP_067560314.1, WP_084462676.1, WP_067553144.1, WP_067557661.1, WP_067553824.1